A KEGG organism pathway
Organism: Microbacterium sp. No. 7 (Prokaryotes > Bacteria > Actinomycetota > Microbacterium)
Projected from a reference pathway through KEGG orthologs, so not all of it need apply to this organism.

[Reactions]
(6Z,9Z,12Z,15Z,18Z,21Z)-Tetracosahexaenoyl-CoA => (2E,6Z,9Z,12Z,15Z,18Z,21Z)-Tetracosaheptaenoyl-CoA. (6Z,9Z,12Z,15Z,18Z,21Z)-Tetracosahexaenoyl-CoA + Oxygen <=> (2E,6Z,9Z,12Z,15Z,18Z,21Z)-Tetracosaheptaenoyl-CoA + Hydrogen peroxide (R07934, EC 1.3.3.6). Catalysed by acyl-CoA oxidase: AOA12_21195.
(6Z,9Z,12Z,15Z,18Z)-Tetracosapentaenoyl-CoA => (2E,6Z,9Z,12Z,15Z,18Z)-Tetracosahexaenoyl-CoA. (6Z,9Z,12Z,15Z,18Z)-Tetracosapentaenoyl-CoA + Oxygen <=> (2E,6Z,9Z,12Z,15Z,18Z)-Tetracosahexaenoyl-CoA + Hydrogen peroxide (R07950, EC 1.3.3.6). Catalysed by acyl-CoA oxidase: AOA12_21195.
Palmitoyl-CoA => Hexadecanoic acid. Palmitoyl-CoA + H2O <=> CoA + Hexadecanoic acid (R01274, EC 3.1.2.20). Catalysed by acyl-CoA thioesterase II: AOA12_10220.

This pathway is Biosynthesis of unsaturated fatty acids - Microbacterium sp. No. 7.
KEGG pathway mio01040
Class: Metabolism > Lipid metabolism
